MapMan bin: Photosynthesis > photophosphorylation > photosystem II > photosynthetic acclimation > non-photochemical quenching (NPQ) > qH-type antenna quenching > NPQ-regulatory protein (SOQ1)
Species: Carica papaya
Database: MapMan bin assignment (PLAZA 5.0)
Identifier: 1.1.1.5.3.2.2
Parent bin: Photosynthesis > photophosphorylation > photosystem II > photosynthetic acclimation > non-photochemical quenching (NPQ) > qH-type antenna quenching

Genes assigned to this bin (1):
- Cpa.g.sc48.172
